# Small cell lung cancer - Galeopterus variegatus (Sunda flying lemur)
KEGG pathway gvr05222
Organism: Galeopterus variegatus (Sunda flying lemur) (Eukaryotes > Animals > Mammals > Dermoptera)
Genes are placed on KEGG's reference pathway by orthology. The organism may not use every step.
Class: Human Diseases > Cancer: specific types

Lung cancer is a leading cause of cancer death among men and women in industrialized countries. Small cell lung carcinoma (SCLC) is a highly aggressive neoplasm, which accounts for approximately 25% of all lung cancer cases. Molecular mechanisms altered in SCLC include induced expression of oncogene, MYC, and loss of tumorsuppressor genes, such as p53, PTEN, RB, and FHIT. The overexpression of MYC proteins in SCLC is largely a result of gene amplification. Such overexpression leads to more rapid proliferation and loss of terminal differentiation. Mutation or deletion of p53 or PTEN can lead to more rapid proliferation and reduced apoptosis. The retinoblastoma gene RB1 encodes a nuclear phosphoprotein that helps to regulate cell-cycle progression. The fragile histidine triad gene FHIT encodes the enzyme diadenosine triphosphate hydrolase, which is thought to have an indirect role in proapoptosis and cell-cycle control.

Interactions and regulation (reference wiring, genes placed by orthology):
  Key: -> activation, -| inhibition, => induced expression, =| repressed expression, --- binding, -+- dissociation, ..> indirect effect, -/- lost interaction, ... state change.
  Retinoate/9-cis-Retinoic acid -/- the complex of RXRA/RXRB/RXRG + RARB
  BCL2 -| BAX
  TP53 -/- CDKN1A; GADD45G/GADD45A/GADD45B; BAX; BAK1; DDB2; POLK
  103590229 [CYC]/103610678 [CYC] -/- CASP9
  CASP9 -/- CASP3
  APAF1 -/- CASP9
  E2F1/E2F2/E2F3 -+- RB1
  the complex of MAX + MYC => the complex of CDK4/CDK6 + CCND1; CKS2/CKS1B
  the complex of MAX + MYC -| 103581851 [ZBTB17]/103604259 [ZBTB17]
  103581851 [ZBTB17]/103604259 [ZBTB17] => CDKN2B
  CDKN2B -| the complex of CDK4/CDK6 + CCND1
  the complex of CDK4/CDK6 + CCND1 phosphorylates RB1
  CKS2/CKS1B -> SKP2
  SKP2 -| CDKN1B
  CDKN1B -| the complex of CCNE2/CCNE1 + CDK2
  the complex of CCNE2/CCNE1 + CDK2 phosphorylates RB1
  LAMC1 group (LAMC1, LAMB1, LAMA2, LAMA1, FN1, COL4A3, COL4A4, COL4A1, COL4A6, COL4A2, LAMA5, LAMA3, LAMA4, LAMB2, LAMB3, LAMB4, LAMC2, LAMC3, 103591725 [LAMB1], 103607716 [COL4A]) -> the complex of ITGB1 + ITGA2B group (ITGA2B, ITGA2, ITGA3, ITGAV, 103600955 [ITGA6], 103606818 [ITGAV])
  the complex of ITGB1 + ITGA2B group -> PTK2
  PTK2 -> PIK3CD group (PIK3CD, PIK3CA, PIK3CB, PIK3R3, PIK3R2, PIK3R1)
  PIK3CD group is linked to AKT3 group (AKT3, AKT1, AKT2, 103605698 [AKT]) via Phosphatidylinositol-3,4,5-trisphosphate
  AKT3 group -> CHUK/IKBKB/IKBKG (phosphorylation)
  CHUK/IKBKB/IKBKG phosphorylates NFKBIA
  NFKBIA -+- NFKB1/RELA
  NFKB1/RELA => CCND1; BIRC2 group (BIRC2, BIRC3, XIAP, BIRC7, 103610749 [XIAP]); BCL2L1; TRAF1 group (TRAF1, TRAF2, TRAF3, TRAF6, TRAF4, TRAF5, 103610047 [TRAF2]); PTGS2; NOS2
  PTEN -/- Phosphatidylinositol-3,4,5-trisphosphate

Genes:
  103581851: zinc finger and BTB domain-containing protein 17 isoform X1 [K10500]
  LAMB2 (103584940): laminin subunit beta-2 [K06243]
  PIK3R3 (103585463): LOW QUALITY PROTEIN: phosphatidylinositol 3-kinase regulatory subunit gamma [K02649]
  COL4A3 (103586159): collagen alpha-3(IV) chain [K06237]
  COL4A4 (103586162): collagen alpha-4(IV) chain [K06237]
  LAMB4 (103586173): laminin subunit beta-4 [K06245]
  LAMB1 (103586174): laminin subunit beta-1 isoform X1 [K05636]
  PIK3CD (103586572): phosphatidylinositol 4,5-bisphosphate 3-kinase catalytic subunit delta isoform isoform X1 [K00922; EC 2.7.1.153]
  LAMC2 (103586645): laminin subunit gamma-2 [K06246]
  LAMC1 (103586651): laminin subunit gamma-1 [K05635]
  PIK3CA (103586784): phosphatidylinositol 4,5-bisphosphate 3-kinase catalytic subunit alpha isoform [K00922; EC 2.7.1.153]
  E2F1 (103586861): transcription factor E2F1 [K17454]
  PTK2 (103587023): focal adhesion kinase 1 isoform X1 [K05725; EC 2.7.10.2]
  LAMA2 (103587254): laminin subunit alpha-2 [K05637]
  TRAF1 (103587301): TNF receptor-associated factor 1 [K03172]
  BAX (103587762): apoptosis regulator BAX isoform X1 [K02159]
  MYC (103587820): myc proto-oncogene protein [K04377]
  PIK3CB (103587883): phosphatidylinositol 4,5-bisphosphate 3-kinase catalytic subunit beta isoform [K00922; EC 2.7.1.153]
  GADD45G (103588373): growth arrest and DNA damage-inducible protein GADD45 gamma [K04402]
  CKS2 (103588377): cyclin-dependent kinases regulatory subunit 2 [K02219]
  LAMA5 (103588765): LOW QUALITY PROTEIN: laminin subunit alpha-5 [K06240]
  CHUK (103588798): inhibitor of nuclear factor kappa-B kinase subunit alpha [K04467; EC 2.7.11.10]
  IKBKB (103589266): inhibitor of nuclear factor kappa-B kinase subunit beta [K07209; EC 2.7.11.10]
  CASP3 (103589530): caspase-3 [K02187; EC 3.4.22.56]
  ITGA3 (103589765): integrin alpha-3 isoform X1 [K06482]
  CDK6 (103590136): cyclin-dependent kinase 6 [K02091; EC 2.7.11.22]
  103590229: cytochrome c [K08738]
  E2F3 (103590253): transcription factor E2F3 [K06620]
  AKT3 (103590279): RAC-gamma serine/threonine-protein kinase [K04456; EC 2.7.11.1]
  APAF1 (103590490): apoptotic protease-activating factor 1 [K02084]
  CASP9 (103590595): caspase-9 [K04399; EC 3.4.22.62]
  E2F2 (103590624): transcription factor E2F2 [K09389]
  ITGA2 (103591124): integrin alpha-2 [K06481]
  TP53 (103591400): cellular tumor antigen p53 [K04451]
  NFKBIA (103591436): LOW QUALITY PROTEIN: NF-kappa-B inhibitor alpha [K04734]
  RXRA (103591675): retinoic acid receptor RXR-alpha [K08524]
  103591725: LOW QUALITY PROTEIN: laminin subunit beta-1-like [K05636]
  GADD45A (103592005): growth arrest and DNA damage-inducible protein GADD45 alpha [K04402]
  DDB2 (103592096): DNA damage-binding protein 2 [K10140]
  CDKN1B (103592695): cyclin-dependent kinase inhibitor 1B [K06624]
  PTGS2 (103592767): prostaglandin G/H synthase 2 [K11987; EC 1.14.99.1]
  PTEN (103592918): phosphatidylinositol 3,4,5-trisphosphate 3-phosphatase and dual-specificity protein phosphatase PTEN [K01110; EC 3.1.3.16, 3.1.3.48, 3.1.3.67]
  LAMA3 (103593625): laminin subunit alpha-3 [K06240]
  RB1 (103593663): retinoblastoma-associated protein [K06618]
  PIK3R2 (103593683): phosphatidylinositol 3-kinase regulatory subunit beta [K02649]
  BCL2L1 (103594063): bcl-2-like protein 1 isoform X1 [K04570]
  COL4A1 (103594181): collagen alpha-1(IV) chain [K06237]
  RELA (103595334): transcription factor p65 [K04735]
  FN1 (103595436): fibronectin [K05717]
  BIRC2 (103596078): baculoviral IAP repeat-containing protein 2 [K16060]
  BIRC3 (103596079): baculoviral IAP repeat-containing protein 3 [K16060]
  AKT1 (103596384): RAC-alpha serine/threonine-protein kinase [K04456; EC 2.7.11.1]
  RARB (103596636): retinoic acid receptor beta isoform X1 [K08528]
  BIRC7 (103596970): baculoviral IAP repeat-containing protein 7 [K16061]
  GADD45B (103597016): growth arrest and DNA damage-inducible protein GADD45 beta [K04402]
  NFKB1 (103597025): nuclear factor NF-kappa-B p105 subunit [K02580]
  SKP2 (103597559): S-phase kinase-associated protein 2 isoform X1 [K03875]
  RXRB (103597936): retinoic acid receptor RXR-beta isoform X1 [K08525]
  LAMB3 (103598268): laminin subunit beta-3 [K06244]
  AKT2 (103598325): RAC-beta serine/threonine-protein kinase isoform X1 [K04456; EC 2.7.11.1]
  COL4A6 (103598440): collagen alpha-6(IV) chain isoform X1 [K06237]
  POLK (103598508): DNA polymerase kappa [K03511; EC 2.7.7.7]
  TRAF4 (103598599): TNF receptor-associated factor 4 [K09848]
  MAX (103598878): protein max isoform X1 [K04453]
  LAMC3 (103599113): laminin subunit gamma-3 [K06247]
  TRAF5 (103599657): TNF receptor-associated factor 5 [K09849]
  LAMA4 (103599731): laminin subunit alpha-4 [K06241]
  BAK1 (103599851): bcl-2 homologous antagonist/killer [K14021]
  103600955: integrin alpha-6 [K06485]
  TRAF6 (103601167): TNF receptor-associated factor 6 [K03175; EC 2.3.2.27]
  ITGB1 (103601646): integrin beta-1 [K05719]
  CCNE2 (103602907): G1/S-specific cyclin-E2 [K06626]
  CCNE1 (103603724): G1/S-specific cyclin-E1 [K06626]
  103604259: zinc finger and BTB domain-containing protein 17 isoform X1 [K10500]
  IKBKG (103604367): NF-kappa-B essential modulator [K07210]
  NOS2 (103604568): LOW QUALITY PROTEIN: nitric oxide synthase, inducible [K13241; EC 1.14.13.39]
  ITGAV (103604851): integrin alpha-V [K06487]
  COL4A2 (103605497): collagen alpha-2(IV) chain [K06237]
  103605698: RAC-gamma serine/threonine-protein kinase-like [K04456; EC 2.7.11.1]
  LAMA1 (103605977): LOW QUALITY PROTEIN: laminin subunit alpha-1 [K05637]
  ITGA2B (103606240): integrin alpha-IIb [K06476]
  BCL2 (103606686): apoptosis regulator Bcl-2 [K02161]
  103606818: integrin alpha-V-like [K06487]
  CCND1 (103607082): G1/S-specific cyclin-D1 [K04503]
  CDKN1A (103607313): cyclin-dependent kinase inhibitor 1 [K06625]
  RXRG (103607349): retinoic acid receptor RXR-gamma [K08526]
  103607716: collagen alpha-5(IV) chain [K06237]
  XIAP (103608053): E3 ubiquitin-protein ligase XIAP [K04725; EC 2.3.2.27]
  CKS1B (103608190): cyclin-dependent kinases regulatory subunit 1 [K02219]
  PIK3R1 (103608454): phosphatidylinositol 3-kinase regulatory subunit alpha isoform X1 [K02649]
  CDKN2B (103608705): cyclin-dependent kinase 4 inhibitor B [K04685]
  CDK4 (103609174): cyclin-dependent kinase 4 [K02089; EC 2.7.11.22]
  TRAF3 (103609553): TNF receptor-associated factor 3 [K03174]
  103610047: TNF receptor-associated factor 2 [K03173; EC 2.3.2.27]
  103610678: cytochrome c [K08738]
  103610749: E3 ubiquitin-protein ligase XIAP-like [K04725; EC 2.3.2.27]
  CDK2 (103610793): cyclin-dependent kinase 2 isoform X1 [K02206; EC 2.7.11.22]
  TRAF2 (103610988): TNF receptor-associated factor 2 [K03173; EC 2.3.2.27]

Compounds on the reference map, across all species:
Retinoate; Phosphatidylinositol-3,4,5-trisphosphate; 9-cis-Retinoic acid

Diseases:
  Small cell lung cancer (H00013)

Related pathways:
  Cell cycle; p53 signaling pathway; PI3K-Akt signaling pathway; Apoptosis; Focal adhesion; ECM-receptor interaction
